# Protein modification > targeting peptide maturation > endomembrane system > SPC endoplasmic signal peptidase complex > component SPCs3

Organism: Miscanthus sinensis
Source: MapMan bin assignment (PLAZA 5.0)

Genes assigned to this bin (4):
- Misin05G075700
- Misin03G254500
- Misin04G275400
- Misin06G070500

Identifier: 18.11.1.1.4
Parent bin: Protein modification > targeting peptide maturation > endomembrane system > SPC endoplasmic signal peptidase complex
